Threonine biosynthesis in Stella humosa ATCC 43930

Genome GCF_006738645.1 (Alphaproteobacteria); 2 of 3 orthologous groups present.

- SrkA, Homoserine kinase (COG2334; EC 2.7.1.39): STVA_RS15525 (WP_123694813.1, 332 aa), STVA_RS20825 (WP_123691698.1, 331 aa), STVA_RS27020 (WP_123690234.1, 320 aa)
  L-homoserine + ATP = O-phospho-L-homoserine + ADP + H(+)
- ThrC, Threonine synthase (COG0498; EC 4.2.3.1): STVA_RS23585 (WP_123692679.1, 414 aa), STVA_RS25535 (WP_123690751.1, 469 aa)
  O-phospho-L-homoserine + H2O = L-threonine + phosphate
Not found in this genome: ThrB (COG0083)
